A KEGG organism pathway
Organism: Aureispira anguillae (Prokaryotes > Bacteria > Bacteroidota > Aureispira)
Genes are placed on KEGG's reference pathway by orthology. The organism may not use every step.
Only part of this genome's gene assignments is listed here.

Genes:
* AsAng_0002430: exodeoxyribonuclease III [K01142; EC 3.1.11.2]
* AsAng_0056160: DNA-3-methyladenine glycosylase 2 family protein [K01247; EC 3.2.2.21]
* AsAng_0003400: NAD-dependent DNA ligase LigA [K01972; EC 6.5.1.2]
* AsAng_0046560: DNA polymerase I [K02335; EC 2.7.7.7]
* AsAng_0049160: A/G-specific adenine glycosylase [K03575; EC 3.2.2.31]
* AsAng_0006000: uracil-DNA glycosylase [K03648; EC 3.2.2.27]
* AsAng_0033930: endonuclease III [K10773; EC 3.2.2.-, 4.2.99.18]

This pathway is Base excision repair - Aureispira anguillae.
KEGG pathway aup03410
Class: Genetic Information Processing > Replication and repair

Base excision repair (BER) is the predominant DNA damage repair pathway for the processing of small base lesions, derived from oxidation and alkylation damages. BER is normally defined as DNA repair initiated by lesion-specific DNA glycosylases and completed by either of the two sub-pathways: short-patch BER where only one nucleotide is replaced and long-patch BER where 2-13 nucleotides are replaced. Each sub-pathway of BER relies on the formation of protein complexes that assemble at the site of the DNA lesion and facilitate repair in a coordinated fashion. This process of complex formation appears to provide an increase in specificity and efficiency to the BER pathway, thereby facilitating the maintenance of genome integrity by preventing the accumulation of highly toxic repair intermediates.
